MapMan bin: Coenzyme metabolism > chlorophyll metabolism > chlorophyll catabolism > PAO-phyllobilin pathway > pheophorbide a oxygenase (PAO)
Species: Quercus lobata
Database: MapMan bin assignment (PLAZA 5.0)
Identifier: 7.13.2.5.3
Parent bin: Coenzyme metabolism > chlorophyll metabolism > chlorophyll catabolism > PAO-phyllobilin pathway

Genes assigned to this bin (1):
- ACD1 (Pheophorbide a oxygenase family protein with Rieske 2Fe-2S domain-containing protein)
